Pathway: Riboflavin metabolism - Candidatus Mycalebacterium zealandia
KEGG pathway mzl00740
Organism: Candidatus Mycalebacterium zealandia (Prokaryotes > Bacteria > Thermodesulfobacteriota > Mycalebacterium)
Genes are placed on KEGG's reference pathway by orthology. The organism may not use every step.
Only part of this genome's gene assignments is listed here.
Class: Metabolism > Metabolism of cofactors and vitamins

## Reactions
  2,5-Diamino-6-(5-phospho-D-ribosylamino)pyrimidin-4(3H)-one => 5-Amino-6-(5'-phosphoribosylamino)uracil. 2,5-Diamino-6-(5-phospho-D-ribosylamino)pyrimidin-4(3H)-one + H2O <=> 5-Amino-6-(5'-phosphoribosylamino)uracil + Ammonia (R03459, EC 3.5.4.26). Catalysed by diaminohydroxyphosphoribosylaminopyrimidine deaminase / 5-amino-6-(5-phosphoribosylamino)uracil reductase: ribD (GKS04_01655).
  5-Amino-6-(5'-phosphoribosylamino)uracil => 5-Amino-6-(5'-phospho-D-ribitylamino)uracil. 5-Amino-6-(5'-phospho-D-ribitylamino)uracil + NADP+ <=> 5-Amino-6-(5'-phosphoribosylamino)uracil + NADPH + H+ (R03458, EC 1.1.1.193). Catalysed by diaminohydroxyphosphoribosylaminopyrimidine deaminase / 5-amino-6-(5-phosphoribosylamino)uracil reductase: ribD.
